D-alanine biosynthesis in Bacteroides faecium

Class: Amino-acid biosynthesis. Proteins placed by automatic annotation (unreviewed entries).

Sub-pathway: D-alanine from L-alanine
Step 1 of 1: alanine racemase (EC 5.1.1.1). Genes: BacF7301_10145 (A0A6H0KMP6)
  L-alanine = D-alanine [RHEA:20249]
